Succinyl-CoA degradation in Theropithecus gelada

Class: Ketone metabolism. Proteins placed by automatic annotation (unreviewed entries).

Sub-pathway: acetoacetyl-CoA from succinyl-CoA
Step 1 of 1: 3-oxoacid CoA-transferase (EC 2.8.3.5). Genes: OXCT1 (A0A8D2EYW9)
  a 3-oxo acid + succinyl-CoA = a 3-oxoacyl-CoA + succinate [RHEA:24564]
  acetoacetate + succinyl-CoA = acetoacetyl-CoA + succinate [RHEA:25480]
